Alternate Carbon Metabolism in Novosphingobium tardaugens NBRC 16725
Subsystem of EMBL GEMs Novosphingobium tardaugens NBRC 16725, a genome-scale metabolic model of Novosphingobium tardaugens NBRC 16725. It holds 74 reactions and 76 genes.
The model file names no subsystems; reactions are grouped by the subsystem or pathway that their identifiers have in BiGG, VMH, KEGG or MetaCyc, so a group may be only a fragment of its pathway.

reaction | equation | compartment | EC | gene rule | PMID
2HH24DDH1: 2hh24dd hydratase | H2O + 2-Hydroxyhepta-2-4-dienedioate -> 2,4-Dihydroxyhept-2-enedioate | cytosol | - | - | -
DHEDAA: 2,4-dihydroxyhept-2-ene-1,7-dioic acid aldolase | 2,4-Dihydroxyhept-2-enedioate -> Pyruvate + Succinic semialdehyde | cytosol | 4.1.2.52 | WP_021690906.1 | -
3HCINNMH: 3-hydroxycinnamate hydroxylase | 3-hydroxycinnamic acid + H+ + NADH + O2 -> 2,3-dihydroxicinnamic acid + H2O + NAD+ | cytosol | 1.14.13.127 | WP_021691213.1 | -
DHCINDO: 2,3-dihydroxycinnamate 1,2-dioxygenase | 2,3-dihydroxicinnamic acid + O2 -> H+ + 2-hydroxy-6-ketononatrienedioate | cytosol | 1.13.11.16 | - | -
HKNTDH: 2-hydroxy-6-ketononotrienedioate hydrolase | H2O + 2-hydroxy-6-ketononatrienedioate -> Fumarate + H+ + 2-Oxopent-4-enoate | cytosol | 3.7.1.14 | WP_040716929.1 | -
OP4ENH: 2-oxopent-4-enoate hydratase | H2O + 2-Oxopent-4-enoate -> 4-Hydroxy-2-oxopentanoate | cytosol | 4.2.1.80 | WP_021688825.1 | -
HOPNTAL: 4-hydroxy-2-oxopentanoate aldolase | 4-Hydroxy-2-oxopentanoate -> Acetaldehyde + Pyruvate | cytosol | 4.1.3.39 | WP_021692044.1 | -
ALDD2x: Aldehyde dehydrogenase (acetaldehyde, NAD) | Acetaldehyde + H2O + NAD+ -> Acetate + 2 H+ + NADH | cytosol | 1.2.1.5 | WP_021690965.1 or WP_021691109.1 or WP_021691588.1 | -
ALDD2y: Aldehyde dehydrogenase (acetaldehyde, NADP) | Acetaldehyde + H2O + NADP+ -> Acetate + 2 H+ + NADPH | cytosol | 1.2.1.5 | WP_021691109.1 | -
3HPPPNH: 3-(3-hydroxy-phenyl)propionate hydroxylase | 3-(3-hydroxy-phenyl)propionate + H+ + NADH + O2 -> 3-(2,3-Dihydroxyphenyl)propanoate + H2O + NAD+ | cytosol | 1.14.13.127 | WP_021691213.1 | -
HPPPNDO: 2,3-dihydroxypheylpropionate 1,2-dioxygenase | 3-(2,3-Dihydroxyphenyl)propanoate + O2 -> H+ + 2-Hydroxy-6-oxonona-2,4-diene-1,9-dioate | cytosol | 1.13.11.16 | - | -
HKNDDH: 2-hydroxy-6-ketonona-2,4-dienedioic acid hydrolase | H2O + 2-Hydroxy-6-oxonona-2,4-diene-1,9-dioate -> H+ + 2-Oxopent-4-enoate + Succinate | cytosol | 3.7.1.14 | WP_040716929.1 | -
OCOAT2r: 3-oxoacid CoA-transferase (Succinyl-CoA: 3-methylbutanoate) | Succinyl-CoA + 3-Methylbutanoic acid <-> Succinate + Isovaleryl-CoA | cytosol | - | WP_021690903.1 | -
VOR1b: 4-methyl-2-oxopentaoate dehydrogenase (ferredoxin) | 4-Methyl-2-oxopentanoate + CoA + Ferredoxin (oxidized form 4:2) <-> CO2 + H+ + Isovaleryl-CoA + Ferredoxin (reduced form 4:2) | cytosol | - | - | -
POR3b: Pyruvate synthase | 2-Oxobutanoate + CoA + Ferredoxin (oxidized form 4:2) <-> CO2 + H+ + Propanoyl-CoA + Ferredoxin (reduced form 4:2) | cytosol | - | - | -
PPCSCT: Propanoyl-CoA: succinate CoA-transferase | Propanoyl-CoA + Succinate -> Propionate (n-C3:0) + Succinyl-CoA | cytosol | 2.8.3.1 | WP_021690697.1 or WP_021690903.1 | -
ACCOAL: Acetate-CoA ligase (ADP-forming) | ATP + CoA + Propionate (n-C3:0) -> ADP + Phosphate + Propanoyl-CoA | cytosol | 6.2.1.13 | WP_021690700.1 | -
PTA2: Phosphate acetyltransferase | Phosphate + Propanoyl-CoA -> CoA + Propanoyl phosphate | cytosol | 2.3.1.8 | - | -
PPAKr: Propionate kinase | ADP + Propanoyl phosphate <-> ATP + Propionate (n-C3:0) | cytosol | 2.7.2.15 | WP_021246276.1 or WP_021689341.1 or WP_021690639.1 | -
MMM: Methylmalonyl-CoA mutase | Succinyl-CoA -> (S)-Methylmalonyl-CoA | cytosol | - | WP_021689314.1 | -
MMCD: Methylmalonyl-CoA decarboxylase | H+ + (S)-Methylmalonyl-CoA -> CO2 + Propanoyl-CoA | cytosol | 4.1.1.9 | - | -
MME: Methylmalonyl-CoA epimerase | (R)-Methylmalonyl-CoA <-> (S)-Methylmalonyl-CoA | cytosol | 5.1.99.1 | WP_021689316.1 or WP_021691942.1 | -
MMM2: Methylmalonyl-CoA mutase | Succinyl-CoA -> (R)-Methylmalonyl-CoA | cytosol | 5.4.99.2 | WP_021689314.1 or (WP_021689370.1 and WP_084619916.1) | -
ACM6PH: N-acetylmuramate 6-phosphate hydrolase | N-acetylmuramate 6-phosphate + H2O -> N-Acetyl-D-glucosamine 6-phosphate + D-Lactate | cytosol | 4.2.1.126 | - | -
AGDC: N-acetylglucosamine-6-phosphate deacetylase | N-Acetyl-D-glucosamine 6-phosphate + H2O -> Acetate + D-Glucosamine 6-phosphate | cytosol | 3.5.1.25 | WP_021691252.1 | -
ALCD19: Alcohol dehydrogenase (glycerol) | D-Glyceraldehyde + H+ + NADH <-> Glycerol + NAD+ | cytosol | 1.1.1.72 | WP_021689548.1 | -
GLYK: Glycerol kinase | ATP + Glycerol -> ADP + Glycerol 3-phosphate + H+ | cytosol | 2.7.1.30 | WP_021690241.1 | -
G3PD2: Glycerol-3-phosphate dehydrogenase (NADP) | Glycerol 3-phosphate + NADP+ <-> Dihydroxyacetone phosphate + H+ + NADPH | cytosol | 1.1.1.94 | WP_021688629.1 | -
TGBPA: Tagatose-bisphosphate aldolase | D-Tagatose 1,6-biphosphate <-> Dihydroxyacetone phosphate + Glyceraldehyde 3-phosphate | cytosol | 4.1.2.40 | - | -
ALDD19xr: Aldehyde dehydrogenase (phenylacetaldehyde, NAD) | H2O + NAD+ + Phenylacetaldehyde <-> 2 H+ + NADH + Phenylacetic acid | cytosol | 1.2.1.5 | WP_021688444.1 or WP_021691116.1 | -
ALDD3y: Aldehyde dehydrogenase (propanal, NADP) | H2O + NADP+ + Propanal -> 2 H+ + NADPH + Propionate (n-C3:0) | cytosol | - | WP_021691109.1 | -
ALDD4: Aldehyde dehydrogenase (butanal, NAD) | Butanal + H2O + NAD+ -> Butyrate (n-C4:0) + 2 H+ + NADH | cytosol | - | WP_021691588.1 | -
ALLTAMH: Allantoate amidohydrolase | Allantoate + 2 H+ + 2 H2O -> CO2 + 2 Ammonium + (-)-Ureidoglycolate | cytosol | 3.5.3.9 | - | -
ARABDI: L-fucose isomerase | D Arabinose <-> D-Ribulose | cytosol | 5.3.1.3 | WP_021690034.1 | -
ARAI: L-arabinose isomerase | L-Arabinose <-> L-Ribulose | cytosol | 5.3.1.4 | - | -
RBK_L1: L-ribulokinase (L-ribulose) | ATP + L-Ribulose -> ADP + H+ + L-Ribulose 5-phosphate | cytosol | 2.7.1.16 | - | -
RBP4E: L-ribulose-phosphate 4-epimerase | L-Ribulose 5-phosphate <-> D-Xylulose 5-phosphate | cytosol | 5.1.3.4 | WP_021691528.1 | -
CDGUNPD: 3,5-cyclic-nucleotide phosphodiesterase | H2O + Cyclic diguanosine monophosphate -> H+ + 5-Phosphoguanylyl(3->5)guanosine | cytosol | - | WP_021688260.1 or WP_021688496.1 or WP_021689050.1 or WP_021689173.1 or WP_021689174.1 or WP_021690952.1 | -
FRUK: Fructose-1-phosphate kinase | ATP + D-Fructose 1-phosphate -> ADP + D-Fructose 1,6-bisphosphate + H+ | cytosol | 2.7.1.56 | - | -
GALCTLO: L-galactonate oxidoreductase | L-Galactonate + NAD+ -> H+ + NADH + D-Tagaturonate | cytosol | 1.1.1. | WP_021690891.1 or WP_084620246.1 | -
GUI2: Glucuronate isomerase (D-galacturonate) | D-Galacturonate <-> D-Tagaturonate | cytosol | 5.3.1.12 | - | -
GALKr: Galactokinase | ATP + D-Galactose <-> ADP + Alpha-D-Galactose 1-phosphate + H+ | cytosol | 2.7.1.6 | - | -
UGLT: UDPglucose--hexose-1-phosphate uridylyltransferase | Alpha-D-Galactose 1-phosphate + UDPglucose <-> D-Glucose 1-phosphate + UDPgalactose | cytosol | 2.7.7.12 | - | -
UDPG4E: UDPglucose 4-epimerase | UDPglucose <-> UDPgalactose | cytosol | 5.1.3.2 | WP_021690066.1 or WP_021690400.1 or WP_021691087.1 or WP_040716991.1 | -
GLTPD: Galactitol-1-phosphate dehydrogenase | Galactitol 1-phosphate + NAD+ <-> H+ + NADH + D-Tagatose 6-phosphate | cytosol | 1.1.1.251, 1.1.1. | WP_021246214.1 or WP_084620246.1 | -
PFK_2: Phosphofructokinase | ATP + D-Tagatose 6-phosphate -> ADP + H+ + D-Tagatose 1,6-biphosphate | cytosol | 2.7.1.56 | WP_031291853.1 | -
HEX7: Hexokinase (D-fructose:ATP) | ATP + D-Fructose -> ADP + D-Fructose 6-phosphate + H+ | cytosol | 2.7.1.4 | WP_021689796.1 | -
MAN6PI: Mannose-6-phosphate isomerase | D-Mannose 6-phosphate <-> D-Fructose 6-phosphate | cytosol | 5.3.1.8 | WP_021691577.1 | -
HPYRI: Hydroxypyruvate isomerase | Hydroxypyruvate <-> 2-Hydroxy-3-oxopropanoate | cytosol | 5.3.1.22 | WP_084620031.1 | -
TRSARr: Tartronate semialdehyde reductase | 2-Hydroxy-3-oxopropanoate + H+ + NADH <-> (R)-Glycerate + NAD+ | cytosol | 1.1.1.60 | WP_021690355.1 | -
HPYRRx: Hydroxypyruvate reductase (NADH) | H+ + Hydroxypyruvate + NADH -> (R)-Glycerate + NAD+ | cytosol | 1.1.1.81 | WP_021689208.1 or WP_040714837.1 or WP_040714992.1 | -
HPYRRy: Hydroxypyruvate reductase (NADPH) | H+ + Hydroxypyruvate + NADPH -> (R)-Glycerate + NADP+ | cytosol | 1.1.1.81 | WP_021689208.1 | -
LCADi: Lactaldehyde dehydrogenase | H2O + L-Lactaldehyde + NAD+ -> 2 H+ + L-Lactate + NADH | cytosol | 1.2.1.22 | WP_021689548.1 or WP_021691109.1 or WP_021691116.1 or WP_021691588.1 | -
MCITD: 2-methylcitrate dehydratase | 2-Methylcitrate -> Cis-2-Methylaconitate + H2O | cytosol | 4.2.1.79 | - | -
MICITDr: 2-methylisocitrate dehydratase | Cis-2-Methylaconitate + H2O <-> Methylisocitrate | cytosol | 4.2.1.99 | WP_021690124.1 | -
PACCOAE: Ring 1,2-phenylacetyl-CoA epoxidase (NADPH) | H+ + NADPH + O2 + Phenylacetyl-CoA -> H2O + NADP+ + Ring 1,2-epoxyphenylacetyl-CoA | cytosol | - | WP_021691347.1 and WP_021691348.1 and WP_021691349.1 and WP_021691351.1 and WP_040717087.1 | -
REPHACCOAI: Ring 1,2-epoxyphenylacetyl-CoA isomerase (oxepin-CoA forming) | Ring 1,2-epoxyphenylacetyl-CoA <-> 2-oxepin-2(3H)-ylideneacetyl-CoA | cytosol | - | WP_052023766.1 | -
OXCOAHDH: Oxepin-CoA hydrolase/ 3-oxo-5,6-dehydrosuberyl-CoA semialdehyde dehydrogenase (NADP+) | 2-oxepin-2(3H)-ylideneacetyl-CoA + 2 H2O + NADP+ -> 3-oxo-5,6-dehydrosuberyl-CoA + 2 H+ + NADPH | cytosol | - | WP_021691342.1 | -
OXDHCOAT: 3-oxo-5,6-dehydrosuberyl-CoA thiolase | 3-oxo-5,6-dehydrosuberyl-CoA + CoA -> 2,3-dehydroadipyl-CoA + Acetyl-CoA | cytosol | 2.3.1.223 | WP_021691346.1 and WP_052023766.1 | -
DHACOAH: 2,3-dehydroadipyl-CoA hydratase | 2,3-dehydroadipyl-CoA + H2O <-> (3S)-3-Hydroxyadipyl-CoA | cytosol | 4.2.1.17 | WP_021689539.1 or WP_021691352.1 | -
HADPCOADH3: 3-hydroxyadipyl-CoA dehydrogenase (NAD+) | (3S)-3-Hydroxyadipyl-CoA + NAD+ <-> H+ + NADH + 3-Oxoadipyl-CoA | cytosol | 1.1.1.35 | - | -
PGLYCP: Phosphoglycolate phosphatase | 2-Phosphoglycolate + H2O -> Glycolate + Phosphate | cytosol | 3.1.3.18 | WP_021688263.1 or WP_021690068.1 or WP_040715954.1 | -
GLYCTO2: Glycolate oxidase | Glycolate + Ubiquinone-8 -> Glyoxylate + Ubiquinol-8 | cytosol | - | - | -
PMANM: Phosphomannomutase | D-Mannose 1-phosphate <-> D-Mannose 6-phosphate | cytosol | 5.4.2.8 | WP_040715313.1 | -
PPPNDO: Phenylpropanoate Dioxygenase | H+ + NADH + O2 + Phenylpropanoate -> Cis-3-(3-carboxyethyl)-3,5-cyclohexadiene-1,2-diol + NAD+ | cytosol | 1.14.12.19 | (WP_021689670.1 and WP_021691338.1 and WP_040717076.1 and WP_052023774.1) or (WP_021691007.1 and WP_021691338.1 and WP_040717076.1 and WP_052023774.1) | -
DHPPD: 2,3-dihydroxyphenylpropionate dehydrogenase | Cis-3-(3-carboxyethyl)-3,5-cyclohexadiene-1,2-diol + NAD+ -> 3-(2,3-Dihydroxyphenyl)propanoate + H+ + NADH | cytosol | 1.3.1.87 | WP_021691337.1 | -
TAUDO: Taurine dioxygenase | 2-Oxoglutarate + O2 + Taurine -> Aminoacetaldehyde + CO2 + H+ + Sulfite + Succinate | cytosol | 1.14.11.17 | WP_021691758.1 or WP_021691761.1 or WP_052023819.1 | -
TRE6PS: Alpha,alpha-trehalose-phosphate synthase (UDP-forming) | D-Glucose 6-phosphate + UDPglucose -> H+ + Alpha,alpha'-Trehalose 6-phosphate + UDP | cytosol | 2.4.1.15 | WP_021689339.1 | -
TRE6PP: Trehalose-phosphatase | H2O + Alpha,alpha'-Trehalose 6-phosphate -> Phosphate + Trehalose | cytosol | 3.1.3.12 | WP_021689341.1 | -
TREH: Alpha,alpha-trehalase | H2O + Trehalose -> 2 D-Glucose | cytosol | 3.2.1.28 | - | -
URIH: Uridine hydrolase | H2O + Uridine -> D-Ribose + Uracil | cytosol | 3.2.2.3 | - | -
RBK: Ribokinase | ATP + D-Ribose -> ADP + H+ + Alpha-D-Ribose 5-phosphate | cytosol | 2.7.1.15 | WP_021691836.1 | -
FORCT: Formyl-CoA Transferase | Formyl-CoA + Oxalate <-> Formate + Oxalyl-CoA | cytosol | 2.8.3.16 | WP_021690888.1 or WP_084619847.1 | -
OXCDC: Oxalyl-CoA decarboxylase | H+ + Oxalyl-CoA -> CO2 + Formyl-CoA | cytosol | 4.1.1.8 | - | -